Pathway: Methane metabolism - Lonsdalea populi
KEGG pathway lpop00680
Organism: Lonsdalea populi (Prokaryotes > Bacteria > Enterobacteria > Lonsdalea)
Genes are placed on KEGG's reference pathway by orthology. The organism may not use every step.
Class: Metabolism > Energy metabolism

Methane is metabolized principally by methanotrophs and methanogens in the global carbon cycle. Methanotrophs consume methane as the only source of carbon, while methanogens produce methane as a metabolic byproduct. Methylotrophs, which are microorganisms that can obtain energy for growth by oxidizing one-carbon compounds, such as methanol and methane, are situated between methanotrophs and methanogens. Methanogens can obtain energy for growth by converting a limited number of substrates to methane under anaerobic conditions. Three types of methanogenic pathways are known: CO2 to methane, methanol to methane, and acetate to methane. Methanogens use 2-mercaptoethanesulfonate (CoM; coenzyme M) as the terminal methyl carrier in methanogenesis and have four enzymes for CoM biosynthesis. Coenzyme B-Coenzyme M heterodisulfide reductase (Hdr), requiring for the final reaction steps of methanogenic pathway, is divided into two types: cytoplasmic HdrABC in most methanogens and membrane-bound HdrED in Methanosarcina species. In methanotrophs and methyltrophs methane is oxidized to form formaldehyde, which is at the diverging point for further oxidation to CO2 for energy source and assimilation for biosynthesis. There are three pathways that convert formaldehyde to C2 or C3 compounds: serine pathway, ribulose monophosphate pathway, and xylulose monophosphate pathway. The first two pathways are found in prokaryotes and the third is found in yeast. As a special case of methylotrophs, various amines can be used as carbon sources in trimethylamine metabolism.

Serine biosynthesis, glycerate-3P => serine (module M00020, complete in this genome):
1. 3-Phospho-D-glycerate => 3-Phosphonooxypyruvate. 3-Phospho-D-glycerate + NAD+ <=> 3-Phosphonooxypyruvate + NADH + H+ (R01513, EC 1.1.1.95). Catalysed by D-3-phosphoglycerate dehydrogenase / 2-oxoglutarate reductase: serA (I6N93_02010).
2. 3-Phosphonooxypyruvate => O-Phospho-L-serine. O-Phospho-L-serine + 2-Oxoglutarate <=> 3-Phosphonooxypyruvate + L-Glutamate (R04173, EC 2.6.1.52). Catalysed by phosphoserine aminotransferase: I6N93_00095, serC (I6N93_09160).
3. O-Phospho-L-serine => L-Serine. O-Phospho-L-serine + H2O <=> L-Serine + Orthophosphate (R00582, EC 3.1.3.3). Catalysed by phosphoserine phosphatase: serB (I6N93_14815).

Formaldehyde assimilation, xylulose monophosphate pathway (module M00344, partly present):
1. Formaldehyde => Glycerone. Reaction R01440. No gene is listed for this step.
2. Glycerone => Glycerone phosphate. Reaction R01011. No gene is listed for this step.
3. Glycerone phosphate <=> D-Fructose 1,6-bisphosphate. D-Fructose 1,6-bisphosphate <=> Glycerone phosphate + D-Glyceraldehyde 3-phosphate (R01068, EC 4.1.2.13). Catalysed by fructose-bisphosphate aldolase, class II: fbaA (I6N93_01985).
4. D-Fructose 1,6-bisphosphate => D-Fructose 6-phosphate. D-Fructose 1,6-bisphosphate + H2O <=> D-Fructose 6-phosphate + Orthophosphate (R00762, EC 3.1.3.11). Catalysed by fructose-1,6-bisphosphatase II: glpX (I6N93_16200); fructose-1,6-bisphosphatase I: fbp (I6N93_01915).

Further reactions:
* Glycine => L-Serine. 5,10-Methylenetetrahydrofolate + Glycine + H2O <=> Tetrahydrofolate + L-Serine (R00945, EC 2.1.2.1). Catalysed by glycine hydroxymethyltransferase: I6N93_11900.
* 2-Phospho-D-glycerate <=> Phosphoenolpyruvate. 2-Phospho-D-glycerate <=> Phosphoenolpyruvate + H2O (R00658, EC 4.2.1.11). Catalysed by enolase 1/2/3: eno (I6N93_03025).
* Phosphoenolpyruvate => Oxaloacetate. Orthophosphate + Oxaloacetate <=> H2O + Phosphoenolpyruvate + CO2 (R00345, EC 4.1.1.31). Catalysed by phosphoenolpyruvate carboxylase: ppc (I6N93_00665).
* Oxaloacetate => (S)-Malate. (S)-Malate + NAD+ <=> Oxaloacetate + NADH + H+ (R00342, EC 1.1.1.37). Catalysed by malate dehydrogenase: mdh (I6N93_14105).
* Acetate <=> Acetyl phosphate. ATP + Acetate <=> ADP + Acetyl phosphate (R00315, EC 2.7.2.1). Catalysed by acetate kinase: ackA (I6N93_11030).
* Acetyl phosphate <=> Acetyl-CoA. Acetyl-CoA + Orthophosphate <=> CoA + Acetyl phosphate (R00230, EC 2.3.1.8). Catalysed by phosphate acetyltransferase: pta (I6N93_11035).
* (2R)-3-Sulfolactate => 3-Sulfopyruvate. (2R)-3-Sulfolactate + NAD+ <=> 3-Sulfopyruvate + NADH + H+ (R07136, EC 1.1.1.37). Catalysed by malate dehydrogenase: mdh.
* D-Fructose 6-phosphate => D-Fructose 1,6-bisphosphate. ATP + D-Fructose 6-phosphate <=> ADP + D-Fructose 1,6-bisphosphate (R00756, EC 2.7.1.11). Catalysed by 6-phosphofructokinase 1: I6N93_12495, pfkA (I6N93_16240).
* L-Serine => 5,10-Methylenetetrahydromethanopterin. L-Serine + 5,6,7,8-Tetrahydromethanopterin <=> 5,10-Methylenetetrahydromethanopterin + Glycine + H2O (R09099, EC 2.1.2.1). Catalysed by glycine hydroxymethyltransferase: I6N93_11900.
* 2-Phospho-D-glycerate <=> 3-Phospho-D-glycerate (R01518, EC 5.4.2.11). Catalysed by 2,3-bisphosphoglycerate-dependent phosphoglycerate mutase: gpmA (I6N93_05645), gpmA (I6N93_10065); 2,3-bisphosphoglycerate-dependent phosphoglycerate mutase: gpmB (I6N93_02050).
* Formate => CO2. Formate + NAD+ <=> H+ + CO2 + NADH (R00519, EC 1.17.1.9). Catalysed by formate dehydrogenase: I6N93_01820.
* CO2 => Formate. CO2 + Hydrogen <=> Formate (R12754, EC 1.17.98.5). Catalysed by formate dehydrogenase (hydrogenase) / hydrogen-dependent carbon dioxide reductase: fdhF (I6N93_10265).
* Pyruvate => Phosphoenolpyruvate. ATP + Pyruvate + H2O <=> AMP + Phosphoenolpyruvate + Orthophosphate (R00199, EC 2.7.9.2). Catalysed by pyruvate, water dikinase: ppsA (I6N93_06910).
* S-(Hydroxymethyl)glutathione => S-Formylglutathione. S-(Hydroxymethyl)glutathione + NAD+ <=> S-Formylglutathione + NADH + H+ (R06983, EC 1.1.1.284). Catalysed by S-(hydroxymethyl)glutathione dehydrogenase / alcohol dehydrogenase: I6N93_09440.
* S-Formylglutathione => Formate. S-Formylglutathione + H2O <=> Formate + Glutathione (R00527, EC 3.1.2.12). Catalysed by S-formylglutathione hydrolase: fghA (I6N93_09445).

Modules complete in this genome:
* Serine biosynthesis, glycerate-3P => serine (M00020)
